Type VI secretion system in Erwiniaceae bacterium PD-1

Genome GCA_013285385.1 (Gammaproteobacteria); 20 of 25 orthologous groups present.

- TssA, Type VI secretion system cap component TssA/VasJ/EvfE, contains ImpA_N domain (COG3515): PMPD1_0707 (QKJ85679.1, 341 aa), PMPD1_2737 (QKJ87676.1, 452 aa), PMPD1_2742 (QKJ87681.1, 531 aa)
- TssB, Type VI secretion system sheath component TssB/VipA/Hcp2 (COG3516): PMPD1_0708 (QKJ85680.1, 175 aa), PMPD1_2761 (QKJ87699.1, 165 aa)
- TssC, Type VI secretion system sheath component TssC/VipB (COG3517): PMPD1_0709 (QKJ85681.1, 500 aa), PMPD1_2760 (QKJ87698.1, 514 aa)
- TssD, Type VI secretion system tube protein TssD/Hcp (COG3157): PMPD1_0090 (QKJ85077.1, 95 aa), PMPD1_0108 (QKJ85095.1, 97 aa), PMPD1_0710 (QKJ85682.1, 160 aa), PMPD1_0713 (QKJ85685.1, 160 aa), PMPD1_1587 (QKJ86540.1, 159 aa), PMPD1_1601 (QKJ86552.1, 151 aa), PMPD1_1866 (QKJ86816.1, 161 aa), PMPD1_2148 (QKJ87094.1, 68 aa), PMPD1_2224 (QKJ87169.1, 160 aa), PMPD1_2445 (QKJ87387.1, 163 aa), PMPD1_2696 (QKJ87635.1, 162 aa), PMPD1_2756 (QKJ87694.1, 163 aa), PMPD1_3645 (QKJ88560.1, 153 aa), PMPD1_4067 (QKJ88974.1, 82 aa), PMPD1_4068 (QKJ88975.1, 53 aa)
- TssE, Type VI secretion system baseplate component TssE (COG3518): PMPD1_0724 (QKJ85696.1, 201 aa), PMPD1_2738 (QKJ87677.1, 147 aa)
- TssF, Type VI secretion system baseplate component TssF/VasA (COG3519): PMPD1_0725 (QKJ85697.1, 624 aa), PMPD1_2741 (QKJ87680.1, 587 aa)
- TssG, Type VI secretion system baseplate component TssG (COG3520): PMPD1_0726 (QKJ85698.1, 353 aa), PMPD1_2740 (QKJ87679.1, 352 aa)
- TssI, Type VI secretion system spike component VgrG/TssI (COG3501): PMPD1_0262 (QKJ85245.1, 852 aa), PMPD1_0273 (QKJ85255.1, 737 aa), PMPD1_0729 (QKJ85701.1, 823 aa), PMPD1_0829 (QKJ85801.1, 807 aa), PMPD1_1528 (QKJ86483.1, 745 aa), PMPD1_2749 (QKJ87687.1, 830 aa)
- TssJ, Type VI secretion system outer membrane lipoprotein TssJ/VasD/EvfM/SciN (COG3521): PMPD1_0702 (QKJ85674.1, 170 aa), PMPD1_2739 (QKJ87678.1, 178 aa)
- TssK, Type VI secretion system baseplate component TssK/ImpJ/VasE (COG3522): PMPD1_0703 (QKJ85675.1, 447 aa), PMPD1_2759 (QKJ87697.1, 445 aa)
- TssL, Type VI secretion system membrane component TssL/VasF/DotU (COG3455): PMPD1_0704 (QKJ85676.1, 412 aa), PMPD1_2023 (QKJ86971.1, 406 aa), PMPD1_2758 (QKJ87696.1, 217 aa)
- TssM, Type VI secretion system membrane component TssM/ImcF/VasK (COG3523): PMPD1_0705 (QKJ85677.1, 1212 aa), PMPD1_2022 (QKJ86970.1, 702 aa), PMPD1_2743 (QKJ87682.1, 1139 aa)
- Fha1, Type VI secretion system component, contains N-terminal FHA domain (COG3456): PMPD1_0720 (QKJ85692.1, 643 aa), PMPD1_2020 (QKJ86968.1, 388 aa)
- PAAR, Type VI secretion system tip component, contains N-terminal Pro-Ala-Ala-Arg (PAAR) domain (COG4104): PMPD1_0650 (QKJ85622.1, 1252 aa), PMPD1_0740 (QKJ85712.1, 1470 aa), PMPD1_2745 (QKJ87684.1, 88 aa), PMPD1_3947 (QKJ88856.1, 558 aa)
- TagF, Type VI secretion system regulator TagF/ImpM/SciT (COG3913): PMPD1_0706 (QKJ85678.1, 236 aa), PMPD1_2021 (QKJ86969.1, 232 aa)
- TagJ, Type VI secretion system component TagJ/ImpE (COG4455): PMPD1_0723 (QKJ85695.1, 276 aa)
- Tai4, Type VI secretion system amidase immunity protein Tai4 (COG6045): PMPD1_0712 (QKJ85684.1, 122 aa)
- Tsi6, T6SS-secreted immunity protein Tse6 of the Tse6-Tsi6 toxin-antitoxin module, (COG6042): PMPD1_0731 (QKJ85703.1, 121 aa)
- Tae4, Type VI secretion system amidase effector protein Tae4 (COG6044): PMPD1_0711 (QKJ85683.1, 159 aa)
- VasL, Type VI secretion system-associated protein VasL/EvfB (COG6041): PMPD1_2737 (QKJ87676.1, 452 aa)
Not found in this genome: TssN (COG6047), TssO (COG6048), TagO (COG6040), Tsi6 (COG6043), TsiV (COG6046)
